MapMan bin: Protein modification > glycosylation > O-linked glycosylation > serine/threonine O-linked glycosylation > O-fucosyltransferase (SPY)
Species: Olea europaea
Database: MapMan bin assignment (PLAZA 5.0)
Identifier: 18.1.2.2.1
Parent bin: Protein modification > glycosylation > O-linked glycosylation > serine/threonine O-linked glycosylation

Genes assigned to this bin (2):
- Oeu007200.1
- Oeu047838.2
